MapMan bin: RNA biosynthesis > RNA polymerase II-dependent transcription > transcription termination > R-loop removal > R-loop reader protein (ALBA1/2)
Species: Schrenkiella parvula
Database: MapMan bin assignment (PLAZA 5.0)
Identifier: 15.3.6.2.1
Parent bin: RNA biosynthesis > RNA polymerase II-dependent transcription > transcription termination > R-loop removal

Genes assigned to this bin (5):
Sp1g25130 Sp2g20120 Sp3g03470 Sp4g16470 Sp7g30190
